Carbohydrate metabolism > fermentation > acetic acid biosynthesis
Daucus carota, MapMan bin assignment (PLAZA 5.0)

Identifier: 3.11.1
Parent bin: Carbohydrate metabolism > fermentation
Child terms with annotated genes: Carbohydrate metabolism > fermentation > acetic acid biosynthesis > pyruvate decarboxylase (PDC) (1); Carbohydrate metabolism > fermentation > acetic acid biosynthesis > alcohol dehydrogenase (ADH) (5); Carbohydrate metabolism > fermentation > acetic acid biosynthesis > aldehyde dehydrogenase (ALDH2B) (3)

Carbohydrate metabolism > fermentation > acetic acid biosynthesis > pyruvate decarboxylase (PDC) (1):
DCAR_018682

Carbohydrate metabolism > fermentation > acetic acid biosynthesis > alcohol dehydrogenase (ADH) (5):
DCAR_009385 DCAR_014409 DCAR_014410 DCAR_027612 DCAR_027613

Carbohydrate metabolism > fermentation > acetic acid biosynthesis > aldehyde dehydrogenase (ALDH2B) (3):
- DCAR_007094
- DCAR_011215
- DCAR_031309
